One subsystem of Gut microbiome atlas model msp_0148c, a genome-scale metabolic model of Veillonella infantium (metagenomic species pangenome msp_0148c): 12 reactions.
The model file names no subsystems; reactions are grouped by the subsystem or pathway that their identifiers have in BiGG, VMH, KEGG or MetaCyc, so a group may be only a fragment of its pathway.

1. Malonyl-CoA:pyruvate carboxyltransferase, EC 2.1.3.1
   Pyruvate + Malonyl-CoA <=> Acetyl-CoA + Oxaloacetate  (cytosol)

2. Acetoacetyl-CoA:acetate CoA-transferase, EC 2.8.3.8
   Acetate + Acetoacetyl-CoA <=> Acetyl-CoA + Acetoacetate  (cytosol)

3. Propinol adenylate:CoA ligase (AMP-forming), EC 6.2.1.1, 6.2.1.17
   CoA + Propionyladenylate => AMP + Propionyl-CoA  (cytosol)

4. acetyl-CoA:phosphate acetyltransferase, EC 2.3.1.8
   Phosphate + H+ + Propionyl-CoA <=> CoA + Propionyl phosphate  (cytosol)

5. ATP:acetate phosphotransferase, EC 2.7.2.1, 2.7.2.15
   ADP + Propionyl phosphate => ATP + H+ + Propionate  (cytosol)

6. 2-Hydroxybutyrate:NAD+ oxidoreductase, EC 1.1.1.27
   NADH + H+ + 2-Oxobutyrate => NAD + 2-Hydroxybutyrate  (cytosol)

7. Propanoate:CoA ligase (AMP-forming), EC 6.2.1.1, 6.2.1.17
   PPi + Propionyladenylate => ATP + H+ + Propionate  (cytosol)

8. Propane-1,2-diol:NAD+ oxidoreductase, EC 1.1.1.77
   NADH + H+ + L-Lactaldehyde => NAD + 1,2-Propanediol  (cytosol)

9. Propane-1,2-diol hydro-lyase, EC 4.2.1.28
   1,2-Propanediol => H2O + Propanal  (cytosol)

10. Propane-1,3-diol:NAD+ 1-oxidoreductase, EC 1.1.1.202
   NADH + H+ + Propanal => NAD + Optal  (cytosol)

11. aldose reductase (methylglyoxal), EC 1.1.1.-
   NADPH + H+ + 2-Oxopropanal => NADP + Acetol  (cytosol)

12. Acetyl-CoA:formate C-acetyltransferase, EC 2.3.1.54
   CoA + 2-Oxobutyrate => Formate + Propionyl-CoA  (cytosol)

Subsystem: Propanoate metabolism